Phenylalanine, tyrosine and tryptophan biosynthesis - Leptospira borgpetersenii L550
KEGG pathway lbl00400
Organism: Leptospira borgpetersenii L550 (Prokaryotes > Bacteria > Spirochaetota > Leptospira)
The steps and any description are KEGG's general ones. This genome's genes are matched to them by orthology.
Class: Metabolism > Amino acid metabolism

## Tryptophan biosynthesis, chorismate => tryptophan (module M00023, complete in this genome)
(1) Chorismate => Anthranilate. Chorismate + Ammonia <=> Anthranilate + Pyruvate + H2O (R00985, EC 4.1.3.27). Catalysed by anthranilate synthase component I: trpE (LBL_0212); anthranilate synthase component II: trpG (LBL_0213). Alternatively: Chorismate + L-Glutamine <=> Anthranilate + Pyruvate + L-Glutamate (R00986, EC 4.1.3.27). Catalysed by anthranilate synthase component I: trpE; anthranilate synthase component II: trpG.
(2) Anthranilate <=> N-(5-Phospho-D-ribosyl)anthranilate. N-(5-Phospho-D-ribosyl)anthranilate + Diphosphate <=> Anthranilate + 5-Phospho-alpha-D-ribose 1-diphosphate (R01073, EC 2.4.2.18). Catalysed by anthranilate phosphoribosyltransferase: trpD (LBL_2151).
(3) N-(5-Phospho-D-ribosyl)anthranilate <=> 1-(2-Carboxyphenylamino)-1-deoxy-D-ribulose 5-phosphate (R03509, EC 5.3.1.24). Catalysed by phosphoribosylanthranilate isomerase: trpF (LBL_1418).
(4) 1-(2-Carboxyphenylamino)-1-deoxy-D-ribulose 5-phosphate <=> Indoleglycerol phosphate. 1-(2-Carboxyphenylamino)-1-deoxy-D-ribulose 5-phosphate <=> Indoleglycerol phosphate + CO2 + H2O (R03508, EC 4.1.1.48). Catalysed by indole-3-glycerol phosphate synthase: trpC (LBL_2288).
(5) Indoleglycerol phosphate <=> L-Tryptophan. L-Serine + Indoleglycerol phosphate <=> L-Tryptophan + D-Glyceraldehyde 3-phosphate + H2O (R02722, EC 4.2.1.20). Catalysed by tryptophan synthase alpha chain: trpA (LBL_0929); tryptophan synthase beta chain: trpB (LBL_0928).

## Shikimate pathway, phosphoenolpyruvate + erythrose-4P => chorismate (module M00022, partly present)
(1) Phosphoenolpyruvate + D-Erythrose 4-phosphate => 2-Dehydro-3-deoxy-D-arabino-heptonate 7-phosphate. Phosphoenolpyruvate + D-Erythrose 4-phosphate + H2O <=> 2-Dehydro-3-deoxy-D-arabino-heptonate 7-phosphate + Orthophosphate (R01826, EC 2.5.1.54). Catalysed by 3-deoxy-7-phosphoheptulonate synthase: aroF (LBL_2728).
(2) 2-Dehydro-3-deoxy-D-arabino-heptonate 7-phosphate => 3-Dehydroquinate. 2-Dehydro-3-deoxy-D-arabino-heptonate 7-phosphate <=> 3-Dehydroquinate + Orthophosphate (R03083, EC 4.2.3.4). Catalysed by 3-dehydroquinate synthase: aroB (LBL_0942).
(3) 3-Dehydroquinate <=> 3-Dehydroshikimate. 3-Dehydroquinate <=> 3-Dehydroshikimate + H2O (R03084, EC 4.2.1.10). Catalysed by 3-dehydroquinate dehydratase I: aroD (LBL_2987).
(4) 3-Dehydroshikimate <=> Shikimate. Reaction R02413. No gene is listed for this step.
(5) Shikimate => Shikimate 3-phosphate. ATP + Shikimate <=> ADP + Shikimate 3-phosphate (R02412, EC 2.7.1.71). Catalysed by shikimate kinase: aroK (LBL_4121).
(6) Shikimate 3-phosphate <=> 5-O-(1-Carboxyvinyl)-3-phosphoshikimate. Phosphoenolpyruvate + Shikimate 3-phosphate <=> Orthophosphate + 5-O-(1-Carboxyvinyl)-3-phosphoshikimate (R03460, EC 2.5.1.19). Catalysed by 3-phosphoshikimate 1-carboxyvinyltransferase: aroA (LBL_2099).
(7) 5-O-(1-Carboxyvinyl)-3-phosphoshikimate => Chorismate. 5-O-(1-Carboxyvinyl)-3-phosphoshikimate <=> Chorismate + Orthophosphate (R01714, EC 4.2.3.5). Catalysed by chorismate synthase: aroC (LBL_2947).

## Tyrosine biosynthesis, chorismate => HPP => tyrosine (module M00025, partly present)
(1) Chorismate <=> Prephenate (R01715, EC 5.4.99.5). Catalysed by chorismate mutase / prephenate dehydratase: pheA (LBL_2101).
(2) Prephenate <=> 3-(4-Hydroxyphenyl)pyruvate. Prephenate + NAD+ <=> 3-(4-Hydroxyphenyl)pyruvate + CO2 + NADH + H+ (R01728, EC 1.3.1.12). Catalysed by prephenate dehydrogenase: tyrA (LBL_2100).
(3) 3-(4-Hydroxyphenyl)pyruvate <=> L-Tyrosine. L-Tyrosine + 2-Oxoglutarate <=> 3-(4-Hydroxyphenyl)pyruvate + L-Glutamate (R00734, EC 2.6.1.1, 2.6.1.9). Catalysed by aspartate aminotransferase: LBL_1402; histidinol-phosphate aminotransferase: hisC (LBL_2212).

## Further reactions
Prephenate => Phenylpyruvate. Prephenate <=> Phenylpyruvate + H2O + CO2 (R01373, EC 4.2.1.51). Catalysed by chorismate mutase / prephenate dehydratase: pheA.
Phenylpyruvate <=> L-Phenylalanine. L-Phenylalanine + 2-Oxoglutarate <=> Phenylpyruvate + L-Glutamate (R00694, EC 2.6.1.1, 2.6.1.9). Catalysed by aspartate aminotransferase: LBL_1402; histidinol-phosphate aminotransferase: hisC.
L-Arogenate => L-Phenylalanine. L-Arogenate <=> L-Phenylalanine + H2O + CO2 (R00691, EC 4.2.1.51). Catalysed by chorismate mutase / prephenate dehydratase: pheA.
Indoleglycerol phosphate <=> Indole. Indoleglycerol phosphate <=> Indole + D-Glyceraldehyde 3-phosphate (R02340, EC 4.2.1.20). Catalysed by tryptophan synthase alpha chain: trpA; tryptophan synthase beta chain: trpB.
Indole => L-Tryptophan. L-Serine + Indole <=> L-Tryptophan + H2O (R00674, EC 4.2.1.20). Catalysed by tryptophan synthase alpha chain: trpA; tryptophan synthase beta chain: trpB.

## Modules complete in this genome
Tryptophan biosynthesis, chorismate => tryptophan (M00023)
